Organism: Streptomyces typhae. Proteins placed by automatic annotation (unreviewed entries).

Member: anhydro-N-acetylmuramic acid kinase (EC 2.7.1.170). Genes: anmK (GPA10_20835, A0A6L6X034)
  1,6-anhydro-N-acetyl-beta-muramate + ATP + H2O = N-acetyl-D-muramate 6-phosphate + ADP + H(+) [RHEA:24952]

Pathway: 1,6-anhydro-N-acetylmuramate degradation (amino-sugar metabolism) in Streptomyces typhae.
